Organism: Acer truncatum
Source: MapMan bin assignment (PLAZA 5.0)

Genes assigned to this bin (1):
- Atru.chr12.605

MapMan bin: Lipid metabolism > glycerolipid biosynthesis > phosphatidylglycerol > phosphatidylglycerophosphate synthase (PGPS)
Identifier: 5.2.7.2
Parent bin: Lipid metabolism > glycerolipid biosynthesis > phosphatidylglycerol
